A KEGG organism pathway
Organism: Hemicordylus capensis (graceful crag lizard) (Eukaryotes > Animals > Reptiles > Squamata)
The steps and any description are KEGG's general ones. This genome's genes are matched to them by orthology.

Reaction sequence 1:
Step 1: Dolichyl phosphate D-mannose + [Protein]-L-serine => (Man)1 (Ser/Thr)1. Dolichyl phosphate D-mannose + [Protein]-L-serine <=> Dolichyl phosphate + G13027 (R07620, EC 2.4.1.109). Catalysed by dolichyl-phosphate-mannose-protein mannosyltransferase: POMT1 (128339060), POMT2 (128339666).
Step 2: (Man)1 (Ser/Thr)1 => (GlcNAc)1 (Man)1 (Ser/Thr)1. UDP-N-acetyl-D-glucosamine + G13027 <=> UDP + G13087 (R11407, EC 2.4.1.312). Catalysed by protein O-mannose beta-1,4-N-acetylglucosaminyltransferase: POMGNT2 (128328707).
Step 3: (GlcNAc)1 (Man)1 (Ser/Thr)1 => O-mannose core M3. G13087 + UDP-N-acetyl-D-galactosamine <=> O-mannose core M3 + UDP (R12292, EC 2.4.1.313). Catalysed by beta-1,3-N-acetylgalactosaminyltransferase 2: B3GALNT2 (128346454).
Step 4: O-mannose core M3 => Phospho-core M3. O-mannose core M3 + ATP <=> Phospho-core M3 + ADP (R12293, EC 2.7.1.183). Catalysed by glycoprotein-mannosyl O6-kinase: POMK (128328733).
Step 5: New starting compound: CTP + D-Ribitol 5-phosphate => CDP-ribitol. CTP + D-Ribitol 5-phosphate <=> Diphosphate + CDP-ribitol (R02921, EC 2.7.7.40). Catalysed by D-ribitol-5-phosphate cytidylyltransferase: CRPPA (128330300).
Step 6: CDP-ribitol + Phospho-core M3 => (GalNAc)1 (GlcNAc)1 (Man)1 (Rib-ol)1 (P)2 (Ser/Thr)1. Phospho-core M3 + CDP-ribitol <=> G13093 + CMP (R12294, EC 2.7.8.-). Catalysed by fukutin: FKTN (128344942).
Step 7: (GalNAc)1 (GlcNAc)1 (Man)1 (Rib-ol)1 (P)2 (Ser/Thr)1 => (GalNAc)1 (GlcNAc)1 (Man)1 (Rib-ol)2 (P)3 (Ser/Thr)1. G13093 + CDP-ribitol <=> G13094 + CMP (R12295, EC 2.7.8.-). Catalysed by fukutin-related protein: FKRP (128332961).
Step 8: (GalNAc)1 (GlcNAc)1 (Man)1 (Rib-ol)2 (P)3 (Ser/Thr)1 => (GalNAc)1 (GlcNAc)1 (Man)1 (Rib-ol)2 (Xyl)1 (P)3 (Ser/Thr)1. UDP-D-xylose + G13094 <=> UDP + G13095 (R12244, EC 2.4.2.61). Catalysed by alpha-dystroglycan beta1,4-xylosyltransferase: RXYLT1 (128326052).
Step 9: (GalNAc)1 (GlcNAc)1 (Man)1 (Rib-ol)2 (Xyl)1 (P)3 (Ser/Thr)1 => (GalNAc)1 (GlcA)1 (GlcNAc)1 (Man)1 (Rib-ol)2 (Xyl)1 (P)3 (Ser/Thr)1. G13095 + UDP-D-glucuronate <=> G13096 + UDP (R12296, EC 2.4.1.-). Catalysed by beta-1,4-glucuronyltransferase 1: B4GAT1 (128337710).
Step 10: (GalNAc)1 (GlcA)1 (GlcNAc)1 (Man)1 (Rib-ol)2 (Xyl)1 (P)3 (Ser/Thr)1 => (GalNAc)1 (GlcA)1 (GlcNAc)1 (Man)1 (Rib-ol)2 (Xyl)2 (P)3 (Ser/Thr)1. G13096 + UDP-D-xylose <=> G13097 + UDP (R12297, EC 2.4.2.-). Catalysed by glycosyltransferase-like protein LARGE: LARGE1 (128326600), LARGE2 (128340434).
Step 11: (GalNAc)1 (GlcA)1 (GlcNAc)1 (Man)1 (Rib-ol)2 (Xyl)2 (P)3 (Ser/Thr)1 => (GalNAc)1 (GlcA)2 (GlcNAc)1 (Man)1 (Rib-ol)2 (Xyl)2 (P)3 (Ser/Thr)1. G13097 + UDP-D-glucuronate <=> G13098 + UDP (R12298, EC 2.4.1.-). Catalysed by glycosyltransferase-like protein LARGE: LARGE1, LARGE2.

Further reactions:
- (Man)1 (Ser/Thr)1 => (GlcNAc)1 (Man)1 (Ser/Thr)1. UDP-N-acetyl-D-glucosamine + G13027 <=> UDP + G13026 (R07619, EC 2.4.1.-). Catalysed by beta-1,2-N-acetylglucosaminyltransferase: POMGNT1 (128322859).
- (GlcNAc)1 (Man)1 (Ser/Thr)1 => (GlcNAc)2 (Man)1 (Ser/Thr)1. UDP-N-acetyl-D-glucosamine + G13026 <=> UDP + G13028 (R07621, EC 2.4.1.-). Catalysed by mannosyl alpha-1,6-glycoprotein beta-1,6-N-acetyl-glucosaminyltransferase, isozyme B: MGAT5B (128344412).

Other genes on the map:
- B3GAT1 (128333625): galactosylgalactosylxylosylprotein 3-beta-glucuronosyltransferase 1 isoform X1 [K00735; EC 2.4.1.135]
- 128350976: galactosylgalactosylxylosylprotein 3-beta-glucuronosyltransferase 1-like [K00735; EC 2.4.1.135]
- ST3GAL3 (128324784): CMP-N-acetylneuraminate-beta-1,4-galactoside alpha-2,3-sialyltransferase isoform X1 [K00781; EC 2.4.3.6]
- FUT9 (128341263): 4-galactosyl-N-acetylglucosaminide 3-alpha-L-fucosyltransferase 9 isoform X1 [K03663; EC 2.4.1.152]
- FUT4 (128352235): galactoside alpha-1,3-fucosyltransferase 4 [K07632; EC 2.4.1.-]
- B4GALT1 (128345618): beta-1,4-galactosyltransferase 1 isoform X1 [K07966; EC 2.4.1.22, 2.4.1.90, 2.4.1.38, 2.4.1.-]
- B4GALT2 (128325399): beta-1,4-galactosyltransferase 2 isoform X1 [K07967; EC 2.4.1.22, 2.4.1.90, 2.4.1.38, 2.4.1.-]
- 128332647: beta-1,4-galactosyltransferase 3-like [K07968; EC 2.4.1.90, 2.4.1.38, 2.4.1.-]
- B4GALT3 (128337361): beta-1,4-galactosyltransferase 3 [K07968; EC 2.4.1.90, 2.4.1.38, 2.4.1.-]
- 128350957: beta-1,4-galactosyltransferase 3-like [K07968; EC 2.4.1.90, 2.4.1.38, 2.4.1.-]
- CHST10 (128351169): carbohydrate 3-sulfotransferase 10 [K09674; EC 2.8.2.-]
- B3GAT2 (128340912): galactosylgalactosylxylosylprotein 3-beta-glucuronosyltransferase 2 [K10157; EC 2.4.1.135]

This pathway is Mannose type O-glycan biosynthesis - Hemicordylus capensis (graceful crag lizard).
KEGG pathway hcg00515
Class: Metabolism > Glycan biosynthesis and metabolism

Biosynthesis of mammalian O-mannosyl glycans is initiated by the transfer of mannose from mannose-P-Dol to serine or threonine residue, followed by extensions with N-acetylglucosamine (GlcNAc) and galactose (Gal) to generate core M1, M2 and M3 glycans. Core M1 and M2 glycans can then be further attached by fucose residues, sialic acid terminals and sulfatded glucuroinc acid terminals. Core M3 glycan is involved in the synthesis of alpha-dystroglycan, a heavily glycosylated protein found in muscle and brain tissues. Core M3 glycan contains a tandem repeat of ribitol 5-phosphate (Rbo5P) and -alpha3-GlcA-beta3-Xyl- repeating structures. Defects of genes encoding core glycans and modified core M3 glycans are associated with various congenital diseases, such as muscular dystrophies caused by reduced O-mannosylation of alpha-dystroglycan in skeletal muscles.

Modules complete in this genome:
- O-glycan biosynthesis, mannose type (core M3) (M00872)
